Organism: Anoxybacillus mongoliensis. Proteins placed by automatic annotation (unreviewed entries).

Sub-pathway: heme A from heme O
Step 1 of 1: heme a synthase (EC 1.17.99.9). Genes: ctaA (HNR43_000976, A0A7W8JDB8)
  Fe(II)-heme o + 2 A + H2O = Fe(II)-heme a + 2 AH2 [RHEA:63388]

Pathway: heme A biosynthesis (porphyrin-containing compound metabolism) in Anoxybacillus mongoliensis.
